Organism: Zea mays B97
Source: MaizeGDB_E2P2_B97 E2P2 pathway table (computationally predicted pathway/genome database)

Reactions in order:
1. L-homomethionine + 2 dioxygen + 2 reduced [NADPH-hemoprotein reductase] => (E)-4-(methylthio)-butanaldoxime + CO2 + 3 H2O + 2 oxidized [NADPH-hemoprotein reductase] (EC 1.14.14)
   no enzyme is linked to this step in the database
2. (E)-4-(methylthio)-butanaldoxime + dioxygen + a reduced [NADPH-hemoprotein reductase] => 1-aci-nitro-4-(methylsulfanyl)butane + H2O + an oxidized [NADPH-hemoprotein reductase]
   no enzyme is linked to this step in the database
3. 1-aci-nitro-4-(methylsulfanyl)butane + glutathione => (E)-1-(glutathion-S-yl)-N-hydroxy-ω-(methylsulfanyl)butan-1-imine + H2O (spontaneous)
4. (E)-1-(glutathion-S-yl)-N-hydroxy-ω-(methylsulfanyl)butan-1-imine + H2O => (E)-1-(L-cysteinylglycin-S-yl)-N-hydroxy-ω-(methylsulfanyl)butan-1-imine + L-glutamate (EC 3.4.19.16)
   enzyme: glucosinolate gamma-glutamyl hydrolase, encoded by Zm00018ab055670, Zm00018ab102120, Zm00018ab194480, Zm00018ab214630, Zm00018ab225850
5. (E)-1-(L-cysteinylglycin-S-yl)-N-hydroxy-ω-(methylsulfanyl)butan-1-imine + H2O => 4-(methylthio)butyl-thiohydroximate + L-seryl-glycine (EC 4.4.1)
   no enzyme is linked to this step in the database
6. UDP-α-D-glucose + 4-(methylthio)butyl-thiohydroximate => H+ + 3-(methylthio)propyl-desulfoglucosinolate + UDP (EC 2.4.1.195)
   no enzyme is linked to this step in the database
7. 3-(methylthio)propyl-desulfoglucosinolate + 3'-phosphoadenylyl-sulfate => adenosine 3',5'-bisphosphate + H+ + glucoiberverin (EC 2.8.2)
   enzyme: enzyme, encoded by Zm00018ab055470
8. glucoiberverin + dioxygen + NADPH + H+ => glucoiberin + NADP+ + H2O (EC 1.14.13.237)
   enzyme: aliphatic glucosinolate S-oxygenase, encoded by Zm00018ab024170, Zm00018ab024620, Zm00018ab312770
9. glucoiberin + dioxygen + H2O => 3-hydroxypropyl-glucosinolate + methanesulfonate + H+ (EC 1.14.11)
   no enzyme is linked to this step in the database
10. 3-hydroxypropyl-glucosinolate + sinapoyl-CoA => 3-sinapoyloxypropylglucosinolate + coenzyme A
   no enzyme is linked to this step in the database
11. 3-hydroxypropyl-glucosinolate + benzoyl-CoA => glucomalcommin + coenzyme A
   no enzyme is linked to this step in the database
   follows step 9
12. glucoiberin + dioxygen => H+ + sinigrin + methanesulfonate (EC 1.14.11)
   no enzyme is linked to this step in the database
   follows step 8

Genes (9): Zm00018ab055670, Zm00018ab102120, Zm00018ab194480, Zm00018ab214630, Zm00018ab225850, Zm00018ab055470, Zm00018ab024170, Zm00018ab024620, Zm00018ab312770

The pathway described above is: glucosinolate biosynthesis from homomethionine

Identifier: PWY-1187
Pathway class: Glucosinolate Biosynthesis
Linked pathways: L-homomethionine -> L-homomethionine biosynthesis
Evidence in the reference record: experimental
References: PMID 12049923, 11402209, 19483696, 20303821, 12970475

Summary (from the reference record of this pathway):
Glucosinolates are nitrogen and sulfur containing secondary metabolites found mainly in the order Capparales, which includes crop plants such as oilseed rape, and the model plant Arabidopsis of the Brassicaceae family. Glucosinolates play an important role in plant defense. They also give the typical sharp taste and odor to many members of the Brassicaceae family such as mustard. Glucosinolates are derived from amino acids including methionine, phenylalanine and tyrosine, or tryptophan and are grouped into aliphatic, aromatic, and indolic glucosinolates, respectively. Most of our knowledge on glucosinolate metabolism came from studies in Arabidopsis. Arabidopsis accumulates over 30 different glucosinolates, of which the majority are aliphatic glucosinolates derived from chain elongated methionine (range from homomethionine to hexahomomethionine). The profile of these glucosinolates varies a lot among Arabidopsis ecotypes, a result of allelic variation of the genes involved in glucosinolate biosynthesis. The depicted pathway only illustrates one example of methionine-derived glucosinolates, specifically homomethione-derived (example here is a C3 glucosinolate; C3 referring to the number of methylene groups in the side chain). It should be noted that chain-elongated methiones are converted to their corresponding glucosinolates in a similar fashion. The conversion of aldoxime to thiohydroximate in glucosinolate biosynthesis involves the incorporation of reduced sulfur. Cysteine was previously suggested to be the sulfur-donor. Recent evidence indicates, however, glutathione is more likely to be the sulfur-donating molecule [PMID 19483696].
